MapMan bin: Protein homeostasis > ubiquitin-proteasome system > ubiquitin-fold protein conjugation > ubiquitin conjugation (ubiquitylation) > ubiquitin-ligase E3 activities > U-Box E3 ligase activities
Species: Cucumis sativus L.
Database: MapMan bin assignment (PLAZA 5.0)
Identifier: 19.2.2.1.4.2
Parent bin: Protein homeostasis > ubiquitin-proteasome system > ubiquitin-fold protein conjugation > ubiquitin conjugation (ubiquitylation) > ubiquitin-ligase E3 activities
Child terms with annotated genes: Protein homeostasis > ubiquitin-proteasome system > ubiquitin-fold protein conjugation > ubiquitin conjugation (ubiquitylation) > ubiquitin-ligase E3 activities > U-Box E3 ligase activities > group-II ligase (23); Protein homeostasis > ubiquitin-proteasome system > ubiquitin-fold protein conjugation > ubiquitin conjugation (ubiquitylation) > ubiquitin-ligase E3 activities > U-Box E3 ligase activities > group-III ligase (14); Protein homeostasis > ubiquitin-proteasome system > ubiquitin-fold protein conjugation > ubiquitin conjugation (ubiquitylation) > ubiquitin-ligase E3 activities > U-Box E3 ligase activities > bifunctional co-chaperone and E3 ubiquitin ligase (CHIP) (1)

Protein homeostasis > ubiquitin-proteasome system > ubiquitin-fold protein conjugation > ubiquitin conjugation (ubiquitylation) > ubiquitin-ligase E3 activities > U-Box E3 ligase activities > group-II ligase (23):
CsaV3_5G033570, CsaV3_6G043750, CsaV3_4G005650, CsaV3_5G036060, CsaV3_2G025400, CsaV3_5G031630, CsaV3_4G027070, CsaV3_7G027200, CsaV3_1G001800, CsaV3_1G033060, CsaV3_3G030130, CsaV3_2G010130, CsaV3_6G043740, CsaV3_6G031420, CsaV3_1G008380, CsaV3_5G037460, CsaV3_6G016960, CsaV3_1G008240, CsaV3_5G013610, CsaV3_1G034080, CsaV3_5G014750, CsaV3_5G030420, CsaV3_2G016590

Protein homeostasis > ubiquitin-proteasome system > ubiquitin-fold protein conjugation > ubiquitin conjugation (ubiquitylation) > ubiquitin-ligase E3 activities > U-Box E3 ligase activities > group-III ligase (14):
- CsaV3_1G043840
- CsaV3_1G043860
- CsaV3_2G018140
- CsaV3_2G025990
- CsaV3_3G010160
- CsaV3_3G018440
- CsaV3_3G021120
- CsaV3_3G038010
- CsaV3_4G013480
- CsaV3_4G035200
- CsaV3_5G014460
- CsaV3_6G006500
- CsaV3_6G038570
- CsaV3_6G041810

Protein homeostasis > ubiquitin-proteasome system > ubiquitin-fold protein conjugation > ubiquitin conjugation (ubiquitylation) > ubiquitin-ligase E3 activities > U-Box E3 ligase activities > bifunctional co-chaperone and E3 ubiquitin ligase (CHIP) (1):
CsaV3_3G030120
